Organism: Gracilibacillus halotolerans. Proteins placed by automatic annotation (unreviewed entries).

Sub-pathway: L-tryptophan from chorismate
Step 1 of 5: anthranilate synthase (EC 4.1.3.27). Genes: trpE (GGQ92_001787, A0A841RM87)
  chorismate + L-glutamine = anthranilate + pyruvate + L-glutamate + H(+) [RHEA:21732]
Step 2 of 5: anthranilate phosphoribosyltransferase (EC 2.4.2.18). Genes: trpD (GGQ92_001789, A0A841RKH0)
  N-(5-phospho-beta-D-ribosyl)anthranilate + diphosphate = 5-phospho-alpha-D-ribose 1-diphosphate + anthranilate [RHEA:11768]
Step 3 of 5: phosphoribosylanthranilate isomerase (EC 5.3.1.24). Genes: trpF (GGQ92_001791, A0A841RJX5)
  N-(5-phospho-beta-D-ribosyl)anthranilate = 1-(2-carboxyphenylamino)-1-deoxy-D-ribulose 5-phosphate [RHEA:21540]
Step 4 of 5: indole-3-glycerol-phosphate synthase (EC 4.1.1.48). Genes: trpC (GGQ92_001790, A0A841RFW8)
  1-(2-carboxyphenylamino)-1-deoxy-D-ribulose 5-phosphate + H(+) = (1S,2R)-1-C-(indol-3-yl)glycerol 3-phosphate + CO2 + H2O [RHEA:23476]
Step 5 of 5: tryptophan synthase (EC 4.2.1.20). Genes: trpB (GGQ92_001792, A0A841RM49), trpA (GGQ92_001793, A0A841RN03)
  (1S,2R)-1-C-(indol-3-yl)glycerol 3-phosphate + L-serine = D-glyceraldehyde 3-phosphate + L-tryptophan + H2O [RHEA:10532]

Pathway: L-tryptophan biosynthesis (amino-acid biosynthesis) in Gracilibacillus halotolerans.
